A KEGG organism pathway
Organism: Shewanella pealeana (Prokaryotes > Bacteria > other Gammaproteobacteria > Shewanella)
The steps and any description are KEGG's general ones. This genome's genes are matched to them by orthology.

[Reaction sequence 1 (genes listed for only part of it)]
1) Pyruvate => (R)-2-Methylmalate. Reaction R07399. No gene is listed for this step.
2) (R)-2-Methylmalate <=> 2-Methylmaleate. (R)-2-Methylmalate <=> 2-Methylmaleate + H2O (R03896, EC 4.2.1.35). Catalysed by 3-isopropylmalate/(R)-2-methylmalate dehydratase large subunit: Spea_3826; 3-isopropylmalate/(R)-2-methylmalate dehydratase small subunit: Spea_3825.
3) 2-Methylmaleate <=> D-erythro-3-Methylmalate. 2-Methylmaleate + H2O <=> D-erythro-3-Methylmalate (R03898, EC 4.2.1.35). Catalysed by 3-isopropylmalate/(R)-2-methylmalate dehydratase large subunit: Spea_3826; 3-isopropylmalate/(R)-2-methylmalate dehydratase small subunit: Spea_3825.
4) D-erythro-3-Methylmalate <=> 2-Oxobutanoate. 2-Oxobutanoate + CO2 + NADH + H+ <=> D-erythro-3-Methylmalate + NAD+ (R00994, EC 1.1.1.85). Catalysed by 3-isopropylmalate dehydrogenase: Spea_3827.

[Further reactions]
  Pyruvate => (S)-2-Acetolactate. (S)-2-Acetolactate + CO2 <=> 2 Pyruvate (R00226, EC 2.2.1.6). Catalysed by acetolactate synthase I/II/III large subunit: Spea_1911, Spea_0345; acetolactate synthase I/III small subunit: Spea_1910; acetolactate synthase II small subunit: Spea_0346.
  Itaconate <=> Itaconyl-CoA. ATP + Itaconate + CoA <=> ADP + Orthophosphate + Itaconyl-CoA (R02404, EC 6.2.1.5). Catalysed by succinyl-CoA synthetase alpha subunit: Spea_1791; succinyl-CoA synthetase beta subunit: Spea_1790.

The pathway described above: C5-Branched dibasic acid metabolism - Shewanella pealeana
KEGG pathway spl00660
Class: Metabolism > Carbohydrate metabolism
